Organism: Esox lucius. Proteins placed by automatic annotation (unreviewed entries).

Member: deoxyhypusine monooxygenase (EC 1.14.99.29). Genes: DOHH (A0A3P9A2W0)
  [eIF5A protein]-deoxyhypusine + AH2 + O2 = [eIF5A protein]-hypusine + A + H2O [RHEA:14101]

Pathway: eIF5A hypusination (protein modification) in Esox lucius.
